Organism: Oryza sativa Kitaake
Source: MapMan bin assignment (PLAZA 5.0)

Genes assigned to this bin (2):
- OsKitaake04g310200
- OsKitaake10g145600

MapMan bin: Coenzyme metabolism > chlorophyll metabolism > chlorophyll biosynthesis > protochlorophyllide oxidoreductase (POR) activities > light-dependent POR
Identifier: 7.13.1.4.1
Parent bin: Coenzyme metabolism > chlorophyll metabolism > chlorophyll biosynthesis > protochlorophyllide oxidoreductase (POR) activities
